Arginine and proline metabolism in Actibacterium atlanticum 22II S11 z10
Subsystem of EMBL GEMs Actibacterium atlanticum 22II S11 z10, a genome-scale metabolic model of Actibacterium atlanticum 22II S11 z10. It holds 26 reactions and 25 genes.
The model file names no subsystems; reactions are grouped by the subsystem or pathway that their identifiers have in BiGG, VMH, KEGG or MetaCyc, so a group may be only a fragment of its pathway.

1. Acetylornithine deacetylase (ACODA), EC 3.5.1.16
   N2-Acetyl-L-ornithine + H2O => Acetate + Ornithine  (cytosol)
   Genes: WP_035246610.1

2. Ornithine carbamoyltransferase (OCBT), EC 2.1.3.3
   Carbamoyl phosphate + Ornithine <=> L-Citrulline + H+ + Phosphate  (cytosol)
   Genes: WP_035249059.1

3. Argininosuccinate synthase (ARGSS), EC 6.3.4.5
   L-Aspartate + ATP + L-Citrulline => AMP + N(omega)-(L-Arginino)succinate + H+ + Diphosphate  (cytosol)
   Genes: WP_035249483.1

4. Argininosuccinate lyase (ARGSL), EC 4.3.2.1
   N(omega)-(L-Arginino)succinate <=> L-Arginine + Fumarate  (cytosol)
   Genes: WP_035252384.1

5. Ornithine Decarboxylase (ORNDC), EC 4.1.1.17
   H+ + Ornithine => CO2 + Putrescine  (cytosol)
   Genes: WP_035251684.1

6. Putrescine Transaminase (PTRCTA), EC 2.6.1.82
   2-Oxoglutarate + Putrescine => 4-Aminobutanal + L-Glutamate  (cytosol)

7. Aminobutyraldehyde dehydrogenase (ABUTD), EC 1.2.1.3
   4-Aminobutanal + H2O + NAD+ => 4-Aminobutanoate + 2 H+ + NADH  (cytosol)
   Genes: WP_035252317.1

8. 4-aminobutyrate transaminase (ABTA), EC 2.6.1.19
   4-Aminobutanoate + 2-Oxoglutarate => L-Glutamate + Succinic semialdehyde  (cytosol)
   Genes: WP_035249057.1

9. N-acetylglutamate synthase (ACGS), EC 2.3.1.1
   Acetyl-CoA + L-Glutamate => N-Acetyl-L-glutamate + CoA + H+  (cytosol)
   Genes: WP_081806444.1

10. Acetylglutamate kinase (ACGK), EC 2.7.2.8
   N-Acetyl-L-glutamate + ATP => N-Acetyl-L-glutamyl 5-phosphate + ADP  (cytosol)
   Genes: WP_081806424.1

11. N-acetyl-g-glutamyl-phosphate reductase (AGPR), EC 1.2.1.38
   N-Acetyl-L-glutamate 5-semialdehyde + NADP+ + Phosphate <=> N-Acetyl-L-glutamyl 5-phosphate + H+ + NADPH  (cytosol)
   Genes: WP_035252379.1

12. Acetylornithine transaminase (ACOTA), EC 2.6.1.11
   N2-Acetyl-L-ornithine + 2-Oxoglutarate <=> N-Acetyl-L-glutamate 5-semialdehyde + L-Glutamate  (cytosol)
   Genes: WP_035249057.1

13. N-acetylornithine deacetylase (NACODA)
   N-Acetyl-L-glutamate 5-semialdehyde + H2O => Acetate + L-Glutamate 5-semialdehyde  (cytosol)
   Genes: WP_035246610.1

14. L-glutamate 5-semialdehyde dehydratase (spontaneous) (G5SADs)
   L-Glutamate 5-semialdehyde => 1-Pyrroline-5-carboxylate + H+ + H2O  (cytosol)
   Genes: none (spontaneous)

15. 1-pyrroline-5-carboxylate dehydrogenase (P5CD), EC 1.5.1.12
   1-Pyrroline-5-carboxylate + 2 H2O + NAD+ => L-Glutamate + H+ + NADH  (cytosol)
   Genes: WP_035249671.1

16. Glutamate 5-kinase (GLU5K), EC 2.7.2.11
   ATP + L-Glutamate => ADP + L-Glutamate 5-phosphate  (cytosol)
   Genes: WP_035247562.1

17. Glutamate-5-semialdehyde dehydrogenase (G5SD), EC 1.2.1.41
   L-Glutamate 5-phosphate + H+ + NADPH => L-Glutamate 5-semialdehyde + NADP+ + Phosphate  (cytosol)
   Genes: WP_035247564.1

18. Pyrroline-5-carboxylate reductase (P5CR), EC 1.5.1.2
   1-Pyrroline-5-carboxylate + 2 H+ + NADPH => NADP+ + L-Proline  (cytosol)
   Genes: WP_035248981.1

19. Proline dehydrogenase (PROD2), EC 1.5.99.8
   FAD + L-Proline => 1-Pyrroline-5-carboxylate + FADH2 + H+  (cytosol)
   Genes: WP_035249671.1

20. Pyrroline-5-carboxylate reductase(nadh) (P5CRx), EC 1.5.99.8
   1-Pyrroline-5-carboxylate + 2 H+ + NADH => NAD+ + L-Proline  (cytosol)
   Genes: WP_035248981.1

21. Succinate-semialdehyde dehydrogenase (NAD) (SSALx), EC 1.2.1.24
   H2O + NAD+ + Succinic semialdehyde => 2 H+ + NADH + Succinate  (cytosol)
   Genes: WP_035250828.1 or WP_035251107.1

22. Succinate-semialdehyde dehydrogenase (NADP) (SSALy), EC 1.2.1.79
   H2O + NADP+ + Succinic semialdehyde => 2 H+ + NADPH + Succinate  (cytosol)
   Genes: WP_035250118.1 or WP_035251107.1 or WP_035252010.1

23. Ornithine transaminase (ORNTA), EC 2.6.1.13
   2-Oxoglutarate + Ornithine => L-Glutamate + L-Glutamate 5-semialdehyde  (cytosol)
   Genes: WP_035249057.1

24. Agmatinase (AGMT), EC 3.5.3.11
   Agmatine + H2O => Putrescine + Urea  (cytosol)
   Genes: WP_035248067.1 or WP_035252959.1

25. Aminopeptidase (pro-gly) (AMPTASEPG)
   H2O + L-Prolinylglycine => Glycine + L-Proline  (cytosol)
   Genes: WP_035246591.1 or WP_035248368.1 or WP_035250097.1

26. Carbamoyl-phosphate synthase (glutamine-hydrolysing) (CBPS), EC 6.3.5.5
   2 ATP + L-Glutamine + H2O + Bicarbonate => 2 ADP + Carbamoyl phosphate + L-Glutamate + 2 H+ + Phosphate  (cytosol)
   Genes: WP_035246903.1 or WP_035248999.1 or (WP_035246903.1 and WP_035248999.1)